glycine cleavage

Organism: Bifidobacterium breve 689b
Source: Bifidobacterium_breve_689b_PGDB PathoLogic 1.0 (computationally predicted pathway/genome database)

Reactions in order:
1. glycine + a [glycine-cleavage complex H protein] N6-[(R)-lipoyl]-L-lysine + H+ <=> a [glycine-cleavage complex H protein] N6-aminomethyldihydrolipoyl-L-lysine + CO2 (EC 1.4.4.2; GCVP-RXN)
   part of the overall reaction glycine + a tetrahydrofolate + NAD+ => a 5,10-methylenetetrahydrofolate + ammonium + CO2 + NADH
   enzyme: Glycine cleavage system H protein, encoded by gcvH (KFKCNJGC_00468)
   follows step 3
2. a [glycine-cleavage complex H protein] N6-aminomethyldihydrolipoyl-L-lysine + a tetrahydrofolate <=> a [glycine-cleavage complex H protein] N6-dihydrolipoyl-L-lysine + a 5,10-methylenetetrahydrofolate + ammonium (EC 2.1.2.10; GCVT-RXN)
   part of the overall reaction glycine + a tetrahydrofolate + NAD+ => a 5,10-methylenetetrahydrofolate + ammonium + CO2 + NADH
   enzyme: Glycine cleavage system H protein, encoded by gcvH (KFKCNJGC_00468)
3. a [glycine-cleavage complex H protein] N6-dihydrolipoyl-L-lysine + NAD+ <=> a [glycine-cleavage complex H protein] N6-[(R)-lipoyl]-L-lysine + NADH + H+ (EC 1.8.1.4; RXN-8629)
   enzyme: Dihydrolipoyl dehydrogenase, encoded by pdhD (KFKCNJGC_00693)

Genes (2): gcvH, pdhD

Identifier: GLYCLEAV-PWY
Synonyms: glycine cleavage system; glycine decarboxylase complex; gcv system; glycine cleavage complex
Pathway class: Glycine Degradation
Evidence: computational
